Peptidoglycan biosynthesis in Treponema rectale

Class: Cell wall biogenesis. Proteins placed by automatic annotation (unreviewed entries).

Member: D-alanine--D-alanine ligase (EC 6.3.2.4). Genes: ddl (HNP77_002014, A0A840SJU3)
  2 D-alanine + ATP = D-alanyl-D-alanine + ADP + phosphate + H(+) [RHEA:11224]
Member: UDP-N-acetylmuramate dehydrogenase (EC 1.3.1.98). Genes: murB (HNP77_001018, A0A840S7R7)
  UDP-N-acetyl-alpha-D-muramate + NADP(+) = UDP-N-acetyl-3-O-(1-carboxyvinyl)-alpha-D-glucosamine + NADPH + H(+) [RHEA:12248]
Member: glutamate racemase (EC 5.1.1.3). Genes: murI (HNP77_000225, A0A840SEL4)
  L-glutamate = D-glutamate [RHEA:12813]
Member: UDP-N-acetylglucosamine 1-carboxyvinyltransferase (EC 2.5.1.7). Genes: murA (HNP77_001014, A0A840SCZ4)
  phosphoenolpyruvate + UDP-N-acetyl-alpha-D-glucosamine = UDP-N-acetyl-3-O-(1-carboxyvinyl)-alpha-D-glucosamine + phosphate [RHEA:18681]
Member: UDP-N-acetylmuramate--L-alanine ligase (EC 6.3.2.8). Genes: HNP77_000583 (A0A840S6Q2)
  UDP-N-acetyl-alpha-D-muramate + L-alanine + ATP = UDP-N-acetyl-alpha-D-muramoyl-L-alanine + ADP + phosphate + H(+) [RHEA:23372]
Member: peptidoglycan glycosyltransferase (EC 2.4.99.28). Genes: rodA (HNP77_000648, A0A840SBU2)
  [GlcNAc-(1->4)-Mur2Ac(oyl-L-Ala-gamma-D-Glu-L-Lys-D-Ala-D-Ala)](n)-di-trans,octa-cis-undecaprenyl diphosphate + beta-D-GlcNAc-(1->4)-Mur2Ac(oyl-L-Ala-gamma-D-Glu-L-Lys-D-Ala-D-Ala)-di-trans,octa-cis-undecaprenyl diphosphate = [GlcNAc-(1->4)-Mur2Ac(oyl-L-Ala-gamma-D-Glu-L-Lys-D-Ala-D-Ala)](n+1)-di-trans,octa-cis-undecaprenyl diphosphate + di-trans,octa-cis-undecaprenyl diphosphate + H(+) [RHEA:23708]
Member: UDP-N-acetylmuramoyl-tripeptide--D-alanyl-D-alanine ligase (EC 6.3.2.10). Genes: murF (HNP77_000329, A0A840SB12)
  D-alanyl-D-alanine + UDP-N-acetyl-alpha-D-muramoyl-L-alanyl-gamma-D-glutamyl-meso-2,6-diaminopimelate + ATP = UDP-N-acetyl-alpha-D-muramoyl-L-alanyl-gamma-D-glutamyl-meso-2,6-diaminopimeloyl-D-alanyl-D-alanine + ADP + phosphate + H(+) [RHEA:28374]
Member: undecaprenyldiphospho-muramoylpentapeptide beta-N-acetylglucosaminyltransferase (EC 2.4.1.227). Genes: murG (HNP77_000566, A0A840SFK4)
  di-trans,octa-cis-undecaprenyl diphospho-N-acetyl-alpha-D-muramoyl-L-alanyl-D-glutamyl-meso-2,6-diaminopimeloyl-D-alanyl-D-alanine + UDP-N-acetyl-alpha-D-glucosamine = di-trans,octa-cis-undecaprenyl diphospho-[N-acetyl-alpha-D-glucosaminyl-(1->4)]-N-acetyl-alpha-D-muramoyl-L-alanyl-D-glutamyl-meso-2,6-diaminopimeloyl-D-alanyl-D-alanine + UDP + H(+) [RHEA:31227]
Other members. Genes: HNP77_002131 (A0A840SAL4), murJ (HNP77_001857, A0A840SFG4), HNP77_002012 (A0A840SFW1), murE (HNP77_002015, A0A840SJG9)
